# Amino acid metabolism > biosynthesis > shikimate family > tryptophan > anthranilate synthase heterodimer > subunit alpha

Organism: Triticum aestivum
Source: MapMan bin assignment (PLAZA 5.0)

Genes assigned to this bin (5):
- LOC123085371 (anthranilate synthase alpha subunit 2, chloroplastic)
- LOC123092669 (anthranilate synthase alpha subunit 2, chloroplastic)
- LOC123097973 (anthranilate synthase alpha subunit 2, chloroplastic)
- LOC123114072 (anthranilate synthase alpha subunit 1, chloroplastic)
- LOC123123566 (anthranilate synthase alpha subunit 1, chloroplastic)

Identifier: 4.1.5.3.1.1
Parent bin: Amino acid metabolism > biosynthesis > shikimate family > tryptophan > anthranilate synthase heterodimer
